Amino sugar and nucleotide sugar metabolism - Centruroides sculpturatus (bark scorpion)
KEGG pathway cscu00520
Organism: Centruroides sculpturatus (bark scorpion) (Eukaryotes > Animals > other Arthropods > Chelicerates)
The steps and any description are KEGG's general ones. This genome's genes are matched to them by orthology.
Class: Metabolism > Glycan biosynthesis and metabolism

UDP-GlcNAc biosynthesis, eukaryotes, Fru-6P => UDP-GlcNAc (module M00892, complete in this genome):
Step 1: D-Fructose 6-phosphate => D-Glucosamine 6-phosphate. L-Glutamine + D-Fructose 6-phosphate <=> L-Glutamate + D-Glucosamine 6-phosphate (R00768, EC 2.6.1.16). Catalysed by glutamine---fructose-6-phosphate transaminase (isomerizing): 111629840.
Step 2: D-Glucosamine 6-phosphate => N-Acetyl-D-glucosamine 6-phosphate. Acetyl-CoA + D-Glucosamine 6-phosphate <=> CoA + N-Acetyl-D-glucosamine 6-phosphate (R02058, EC 2.3.1.4). Catalysed by glucosamine-phosphate N-acetyltransferase: Gnpnat (111623839).
Step 3: N-Acetyl-D-glucosamine 6-phosphate <=> N-Acetyl-alpha-D-glucosamine 1-phosphate (R08193, EC 5.4.2.3). Catalysed by phosphoacetylglucosamine mutase: nst (111619662).
Step 4: N-Acetyl-alpha-D-glucosamine 1-phosphate => UDP-N-acetyl-alpha-D-glucosamine. UTP + N-Acetyl-alpha-D-glucosamine 1-phosphate <=> Diphosphate + UDP-N-acetyl-alpha-D-glucosamine (R00416, EC 2.7.7.23). Catalysed by UDP-N-acetylglucosamine/UDP-N-acetylgalactosamine diphosphorylase: 111619534, 111620878.

UDP-Glc biosynthesis, Glc => UDP-Glc (module M00549, complete in this genome):
Step 1: alpha-D-Glucose => alpha-D-Glucose 6-phosphate. ATP + alpha-D-Glucose <=> ADP + alpha-D-Glucose 6-phosphate (R01786, EC 2.7.1.1). Catalysed by hexokinase: 111612375, 111620353, 111628066.
Step 2: alpha-D-Glucose 6-phosphate <=> D-Glucose 1-phosphate. D-Glucose 1-phosphate <=> alpha-D-Glucose 6-phosphate (R00959, EC 5.4.2.2). Catalysed by phosphoglucomutase: Pgm1 (111626556); phosphoglucomutase / phosphopentomutase: Pgm2a (111632321).
Step 3: D-Glucose 1-phosphate <=> UDP-glucose. UTP + D-Glucose 1-phosphate <=> Diphosphate + UDP-glucose (R00289, EC 2.7.7.9). Catalysed by UTP--glucose-1-phosphate uridylyltransferase: 111634955, 111637744.

GDP-Man biosynthesis, Man => GDP-Man (module M01015, complete in this genome):
Step 1: D-Mannose => D-Mannose 6-phosphate. ATP + D-Mannose <=> ADP + D-Mannose 6-phosphate (R01326, EC 2.7.1.1). Catalysed by hexokinase: 111612375, 111620353, 111628066.
Step 2: D-Mannose 6-phosphate <=> D-Mannose 1-phosphate (R01818, EC 5.4.2.8). Catalysed by phosphomannomutase: Pmm2 (111630932).
Step 3: D-Mannose 1-phosphate <=> GDP-mannose. GTP + D-Mannose 1-phosphate <=> Diphosphate + GDP-mannose (R00885, EC 2.7.7.13). Catalysed by mannose-1-phosphate guanylyltransferase: Gmppa (111624308), 111637224, 111637225.

UDP-Gal biosynthesis, Gal => UDP-Gal (module M00554, complete in this genome):
Step 1: alpha-D-Galactose => alpha-D-Galactose 1-phosphate. ATP + alpha-D-Galactose <=> ADP + alpha-D-Galactose 1-phosphate (R01092, EC 2.7.1.6). Catalysed by galactokinase: 111630008.
Step 2: alpha-D-Galactose 1-phosphate <=> UDP-alpha-D-galactose. UDP-glucose + alpha-D-Galactose 1-phosphate <=> D-Glucose 1-phosphate + UDP-alpha-D-galactose (R00955, EC 2.7.7.12). Catalysed by UDPglucose--hexose-1-phosphate uridylyltransferase: 111640609, 111640610, 111640611.

GDP-L-Fuc biosynthesis, L-Fuc => GDP-L-Fuc (module M01001, complete in this genome):
Step 1: L-Fucose => L-Fucose 1-phosphate. ATP + L-Fucose <=> ADP + L-Fucose 1-phosphate (R03161, EC 2.7.1.52). Catalysed by fucokinase: 111642164.
Step 2: L-Fucose 1-phosphate <=> GDP-L-fucose. GTP + L-Fucose 1-phosphate <=> Diphosphate + GDP-L-fucose (R01951, EC 2.7.7.30). Catalysed by fucose-1-phosphate guanylyltransferase: 111619484.

UDP-Xyl/L-Ara biosynthesis, UDP-Glc => UDP-Xyl => UDP-L-Ala (module M00997, partly present):
Step 1: UDP-glucose => UDP-glucuronate. UDP-glucose + H2O + 2 NAD+ <=> UDP-glucuronate + 2 NADH + 2 H+ (R00286, EC 1.1.1.22). Catalysed by UDPglucose 6-dehydrogenase: sgl (111639294).
Step 2: UDP-glucuronate => UDP-D-xylose. UDP-glucuronate <=> UDP-D-xylose + CO2 (R01384, EC 4.1.1.35). Catalysed by UDP-glucuronate decarboxylase: 111634631.
Step 3: UDP-D-xylose <=> UDP-L-arabinose. Reaction R01473. No gene is listed for this step.

Further reactions:
N-Acetyl-alpha-D-galactosamine 1-phosphate <=> UDP-N-acetyl-D-galactosamine. UTP + N-Acetyl-alpha-D-galactosamine 1-phosphate <=> Diphosphate + UDP-N-acetyl-D-galactosamine (R10183, EC 2.7.7.83). Catalysed by UDP-N-acetylglucosamine/UDP-N-acetylgalactosamine diphosphorylase: 111619534, 111620878.
N-Acetyl-D-glucosamine => N-Acetyl-D-glucosamine 6-phosphate. ATP + N-Acetyl-D-glucosamine <=> ADP + N-Acetyl-D-glucosamine 6-phosphate (R01201, EC 2.7.1.59). Catalysed by N-acetylglucosamine kinase: 111625330, 111625798.
D-Fructose 6-phosphate <=> D-Mannose 6-phosphate. D-Mannose 6-phosphate <=> D-Fructose 6-phosphate (R00772, EC 5.3.1.8). Catalysed by mannose-6-phosphate isomerase: Mpi (111641784).
UDP-glucose <=> UDP-alpha-D-galactose (R00291, EC 5.1.3.2). Catalysed by UDP-glucose 4-epimerase: 111619960, 111622826, 111628505, 111628520.
D-Glucosamine 6-phosphate => D-Fructose 6-phosphate. D-Glucosamine 6-phosphate + H2O <=> D-Fructose 6-phosphate + Ammonia (R00765, EC 3.5.99.6). Catalysed by glucosamine-6-phosphate deaminase: 111633918, 111633919.
UDP-N-acetyl-alpha-D-glucosamine => Chitin. UDP-N-acetyl-alpha-D-glucosamine + Chitin <=> UDP + Chitin (R02335, EC 2.4.1.16). Catalysed by chitin synthase: kkv (111621624), 111624303, 111624304.
Chitin => N-Acetyl-D-glucosamine. Chitin + H2O <=> N-Acetyl-D-glucosamine + Chitin (R01206, EC 3.2.1.14). Catalysed by chitinase: 111613984, 111616647, 111618021, 111618377, 111618378, 111618415, 111619455, 111621728, 111623050, 111626264, 111627459, 111627461, 111630038, 111630094, 111630719, 111630746, 111634337, 111638868, 111641692.
N-Acetyl-D-glucosamine 6-phosphate => D-Glucosamine 6-phosphate. N-Acetyl-D-glucosamine 6-phosphate + H2O <=> D-Glucosamine 6-phosphate + Acetate (R02059, EC 3.5.1.25). Catalysed by N-acetylglucosamine-6-phosphate deacetylase: 111620310.
D-Glucosamine => D-Glucosamine 6-phosphate. ATP + D-Glucosamine <=> ADP + D-Glucosamine 6-phosphate (R01961, EC 2.7.1.1). Catalysed by hexokinase: 111612375, 111620353, 111628066.
Chitin => Chitobiose. Chitin + H2O <=> Chitobiose + Chitin (R02334, EC 3.2.1.14). Catalysed by chitinase: 111613984, 111616647, 111618021, 111618377, 111618378, 111618415, 111619455, 111621728, 111623050, 111626264, 111627459, 111627461, 111630038, 111630094, 111630719, 111630746, 111634337, 111638868, 111641692.
Chitobiose => N-Acetyl-D-glucosamine. Chitobiose + H2O <=> 2 N-Acetyl-D-glucosamine (R00022, EC 3.2.1.52). Catalysed by hexosaminidase: 111621946, 111637089, 111642255.
alpha-D-Glucose 6-phosphate <=> beta-D-Fructose 6-phosphate (R02740, EC 5.3.1.9). Catalysed by glucose-6-phosphate isomerase: Pgi (111640819).
alpha-D-Glucose 6-phosphate <=> D-Fructose 6-phosphate (R13199, EC 5.3.1.9). Catalysed by glucose-6-phosphate isomerase: Pgi.
D-Fructose => D-Fructose 6-phosphate. ATP + D-Fructose <=> ADP + D-Fructose 6-phosphate (R00760, EC 2.7.1.1). Catalysed by hexokinase: 111612375, 111620353, 111628066.
N-Acetyl-D-galactosamine => N-Acetyl-alpha-D-galactosamine 1-phosphate. N-Acetyl-D-galactosamine + ATP <=> N-Acetyl-alpha-D-galactosamine 1-phosphate + ADP (R08967, EC 2.7.1.157). Catalysed by N-acetylgalactosamine kinase: Galk (111638589).

Modules complete in this genome:
UDP-Glc biosynthesis, Glc => UDP-Glc (M00549)
UDP-Gal biosynthesis, Gal => UDP-Gal (M00554)
UDP-GlcNAc biosynthesis, eukaryotes, Fru-6P => UDP-GlcNAc (M00892)
UDP-GlcNAc biosynthesis, GlcNAc => UDP-GlcNAc (M01003)
GDP-Man biosynthesis, Man => GDP-Man (M01015)
GDP-L-Fuc biosynthesis, L-Fuc => GDP-L-Fuc (M01001)
GDP-Man biosynthesis, Fru-6P => GDP-Man (M01000)
